Organism: Gossypium hirsutum
Source: MapMan bin assignment (PLAZA 5.0)

Subunit alpha (6):
Gohir.A05G153100, Gohir.A01G050500, Gohir.D05G155700, Gohir.D01G040500, Gohir.D06G206600, Gohir.A06G199300

Subunit beta (14):
Gohir.A07G116550, Gohir.A07G205700, Gohir.A08G008600, Gohir.A08G137366, Gohir.A08G194050, Gohir.A11G078100, Gohir.A13G221100, Gohir.D03G115850, Gohir.D07G120950, Gohir.D07G211800, Gohir.D08G018600, Gohir.D08G158300, Gohir.D11G082500, Gohir.D13G225100

Subunit gamma (12):
Gohir.D11G068600, Gohir.A07G228600, Gohir.D12G192300, Gohir.D04G076600, Gohir.A12G078666, Gohir.D04G078200, Gohir.A12G189900, Gohir.D07G235700, Gohir.A05G338200, Gohir.A11G064300, Gohir.A10G071900, Gohir.D10G079200

MapMan bin: Protein translocation > endoplasmic reticulum > co-translational insertion system > Sec61 subcomplex
Identifier: 23.3.1.3
Parent bin: Protein translocation > endoplasmic reticulum > co-translational insertion system
Child terms with annotated genes: Protein translocation > endoplasmic reticulum > co-translational insertion system > Sec61 subcomplex > subunit alpha (6); Protein translocation > endoplasmic reticulum > co-translational insertion system > Sec61 subcomplex > subunit beta (14); Protein translocation > endoplasmic reticulum > co-translational insertion system > Sec61 subcomplex > subunit gamma (12)
